Lipoprotein biosynthesis (diacylglyceryl transfer) in Pseudoxanthobacter soli DSM 19599

Class: Protein modification. Proteins placed by automatic annotation (unreviewed entries).

Member: phosphatidylglycerol--prolipoprotein diacylglyceryl transferase (EC 2.5.1.145). Genes: lgt (SAMN02745172_01783, A0A1M7ZIG6)
  L-cysteinyl-[prolipoprotein] + a 1,2-diacyl-sn-glycero-3-phospho-(1'-sn-glycerol) = an S-1,2-diacyl-sn-glyceryl-L-cysteinyl-[prolipoprotein] + sn-glycerol 1-phosphate + H(+) [RHEA:56712]
